Cytoskeleton organisation > microfilament network > myosin microfilament-based motor protein activities > class VIII myosin
Phyllostachys edulis, MapMan bin assignment (PLAZA 5.0)

Identifier: 20.2.4.2
Parent bin: Cytoskeleton organisation > microfilament network > myosin microfilament-based motor protein activities

Genes assigned to this bin (4):
PH02Gene07000, PH02Gene11598, PH02Gene26693, PH02Gene27081
